L-serine biosynthesis in Hyphomicrobium denitrificans ATCC 51888

Class: Amino-acid biosynthesis. Proteins placed by automatic annotation (unreviewed entries).

Sub-pathway: L-serine from 3-phospho-D-glycerate
Step 2 of 3: phosphoserine transaminase (EC 2.6.1.52). Genes: serC (Hden_0549, D8JSB1)
  O-phospho-L-serine + 2-oxoglutarate = 3-phosphooxypyruvate + L-glutamate [RHEA:14329]
  4-(phosphooxy)-L-threonine + 2-oxoglutarate = (R)-3-hydroxy-2-oxo-4-phosphooxybutanoate + L-glutamate [RHEA:16573]
